Thiamine diphosphate biosynthesis in Erysipelothrix inopinata

Class: Cofactor biosynthesis. Proteins placed by automatic annotation (unreviewed entries).

Member: tRNA uracil 4-sulfurtransferase (EC 2.8.1.4). Genes: thiI (H9L01_09580, A0A7G9RYD0)
  [ThiI sulfur-carrier protein]-S-sulfanyl-L-cysteine + a uridine in tRNA + 2 reduced [2Fe-2S]-[ferredoxin] + ATP + H(+) = [ThiI sulfur-carrier protein]-L-cysteine + a 4-thiouridine in tRNA + 2 oxidized [2Fe-2S]-[ferredoxin] + AMP + diphosphate [RHEA:24176]
  [ThiS sulfur-carrier protein]-C-terminal Gly-Gly-AMP + S-sulfanyl-L-cysteinyl-[cysteine desulfurase] + AH2 = [ThiS sulfur-carrier protein]-C-terminal-Gly-aminoethanethioate + L-cysteinyl-[cysteine desulfurase] + A + AMP + 2 H(+) [RHEA:43340]
